L-kynurenine degradation in Diaphorina citri

Class: Amino-acid degradation. Proteins placed by automatic annotation (unreviewed entries).

Other members. Genes: LOC103522898 (A0A1S3DS52), LOC103510911 (A0A3Q0J1R7)
